Coenzyme A biosynthesis in Bifidobacterium cebidarum

Class: Cofactor biosynthesis. Proteins placed by automatic annotation (unreviewed entries).

Sub-pathway: CoA from (R)-pantothenate
Step 1 of 5: pantothenate kinase (EC 2.7.1.33). Genes: coaX (F7D08_1492, A0A6I1GF09)
  (R)-pantothenate + ATP = (R)-4'-phosphopantothenate + ADP + H(+) [RHEA:16373]
Step 4 of 5: pantetheine-phosphate adenylyltransferase (EC 2.7.7.3). Genes: coaD (F7D08_1220, A0A6I1G960)
  (R)-4'-phosphopantetheine + ATP + H(+) = 3'-dephospho-CoA + diphosphate [RHEA:19801]
Step 5 of 5: dephospho-CoA kinase (EC 2.7.1.24). Genes: coaE (F7D08_0851, A0A6I1GCY9)
  3'-dephospho-CoA + ATP = ADP + CoA + H(+) [RHEA:18245]
